Sulfur relay system - Necator americanus (New World hookworm)
KEGG pathway nai04122
Organism: Necator americanus (New World hookworm) (Eukaryotes > Animals > other Ecdysozoa > Nematodes)
Derived from the reference map by orthology, which does not show that the pathway is active here.
Class: Genetic Information Processing > Folding, sorting and degradation

Interactions and regulation (reference wiring, genes placed by orthology)
* NECAME_14773 [iscS]/NECAME_18870 [iscS] activates NECAME_09741 [TST].
* NECAME_09741 [TST] activates NECAME_08113 [MOCS3].
* NECAME_14773 [iscS]/NECAME_18870 [iscS] activates NECAME_08113 [MOCS3].
* NECAME_02528 [URM1] activates NECAME_08113 [MOCS3].
* NECAME_04365 [MOCS2B] binds NECAME_08113 [MOCS3].

Genes
* NECAME_14773: aminotransferase, class V [K04487; EC 2.8.1.7]
* NECAME_18870: cysteine desulfurase domain protein [K04487; EC 2.8.1.7]
* NECAME_09741: rhodanese-like protein [K01011; EC 2.8.1.1, 2.8.1.2]
* NECAME_02528: hypothetical protein [K12161]
* NECAME_08113: ThiF family protein [K11996; EC 2.7.7.80, 2.8.1.11]
* NECAME_12625: PP-loop family protein [K14168; EC 2.7.7.-]
* NECAME_04365: molybdopterin converting factor, subunit 2 [K03635; EC 2.8.1.12]
